Organism: Diaporthe helianthi. Proteins placed by automatic annotation (unreviewed entries).

Member: molybdopterin synthase (EC 2.8.1.12). Genes: cnxH (DHEL01_v201603, A0A2P5IBU9)
  2 [molybdopterin-synthase sulfur-carrier protein]-C-terminal-Gly-aminoethanethioate + cyclic pyranopterin phosphate + H2O = molybdopterin + 2 [molybdopterin-synthase sulfur-carrier protein]-C-terminal Gly-Gly + 2 H(+) [RHEA:26333]
Member: molybdopterin molybdotransferase (EC 2.10.1.1); molybdopterin adenylyltransferase (EC 2.7.7.75). Genes: DHEL01_v200899 (A0A2P5IDW9)
  adenylyl-molybdopterin + molybdate = Mo-molybdopterin + AMP + H(+) [RHEA:35047]
  molybdopterin + ATP + H(+) = adenylyl-molybdopterin + diphosphate [RHEA:31331]
Member: molybdopterin-synthase adenylyltransferase (EC 2.7.7.80); molybdopterin synthase sulfurtransferase (EC 2.8.1.11). Genes: uba4 (DHEL01_v203547, A0A2P5I6C4)
  [molybdopterin-synthase sulfur-carrier protein]-C-terminal Gly-Gly + ATP + H(+) = [molybdopterin-synthase sulfur-carrier protein]-C-terminal Gly-Gly-AMP + diphosphate [RHEA:43616]
  [molybdopterin-synthase sulfur-carrier protein]-C-terminal Gly-Gly-AMP + S-sulfanyl-L-cysteinyl-[cysteine desulfurase] + AH2 = [molybdopterin-synthase sulfur-carrier protein]-C-terminal-Gly-aminoethanethioate + L-cysteinyl-[cysteine desulfurase] + A + AMP + 2 H(+) [RHEA:48612]
Member: cyclic pyranopterin monophosphate synthase (EC 4.6.1.17); GTP 3',8-cyclase (EC 4.1.99.22). Genes: DHEL01_v209016 (A0A2P5HQP5)
  (8S)-3',8-cyclo-7,8-dihydroguanosine 5'-triphosphate = cyclic pyranopterin phosphate + diphosphate [RHEA:49580]
  GTP + AH2 + S-adenosyl-L-methionine = (8S)-3',8-cyclo-7,8-dihydroguanosine 5'-triphosphate + 5'-deoxyadenosine + L-methionine + A + H(+) [RHEA:49576]
Other members. Genes: cnxG (DHEL01_v207708, A0A2P5HUH1)

Pathway: molybdopterin biosynthesis (cofactor biosynthesis) in Diaporthe helianthi.
